# RNA processing > pre-mRNA splicing > spliceosome-associated non-snRNP factor activities > splicing factor (NSR)

Organism: Anthoceros agrestis
Source: MapMan bin assignment (PLAZA 5.0)

Genes assigned to this bin (1):
- AagrBONN_evm.TU.Sc2ySwM_368.3317

Identifier: 16.2.6.6
Parent bin: RNA processing > pre-mRNA splicing > spliceosome-associated non-snRNP factor activities
